Organism: Oryza alta
Source: MapMan bin assignment (PLAZA 5.0)

Genes assigned to this bin (2):
- GWHGAZTO005531
- GWHGAZTO057860

MapMan bin: Cell cycle organisation > germline development > embryogenesis > regulatory factor (GCD1)
Identifier: 13.7.4.3
Parent bin: Cell cycle organisation > germline development > embryogenesis
